DLG5: predicted functional interactions
Reactome functional interaction network. Organism: Homo sapiens.

DLG5 has a predicted functional interaction (classifier score) with MARK3 (0.88), RHOB (0.88), YWHAH (0.89).